EMBL GEMs Desulfotomaculum aeronauticum DSM 10349: Sulfur metabolism
Organism: Desulfotomaculum aeronauticum DSM 10349
6 reactions and 4 genes.
The model file names no subsystems; reactions are grouped by the subsystem or pathway that their identifiers have in BiGG, VMH, KEGG or MetaCyc, so a group may be only a fragment of its pathway.

1. Metanesulfonate reductase  NADPH2 (MSULR), EC 1.8.2.2
   3 H2O + 3 NADP+ + Methanethiol <-> 4 H+ + Methanesulfonate + 3 NADPH  (cytosol)

2. Sulfite reductase (menaquinol) periplasmic (SULR2pp)
   3 Menaquinol 8 [cytosol] + 2 H+ [periplasm] + Sulfite [periplasm] -> 3 Menaquinone 8 [cytosol] + 3 H2O [periplasm] + Hydrogen sulfide [periplasm]
   Genes: WP_072911993.1 and WP_084082329.1

3. Sulfite reductase (cytochrome) periplasmic (SULRpp)
   8 H+ + Sulfite + 6 Periplasmic cytochromes c type - reduced -> 3 H2O + Hydrogen sulfide + 6 Periplasmic cytochromes c type oxidized  (periplasm)
   Genes: WP_072911993.1

4. Thiosulfate Reductase (TSULR3e), EC 2.8.1.3
   2 Reduced glutathione + Thiosulfate <-> Oxidized glutathione + Hydrogen sulfide + Sulfite  (cytosol)

5. Sulfite reductase (ferredoxin dependent) (SULR3)
   8 H+ + Sulfite + 3 Ferredoxin (reduced form 4:2) -> 3 H2O + Hydrogen sulfide + 3 Ferredoxin (oxidized form 4:2)  (cytosol)
   Genes: WP_072912059.1 and WP_072917321.1

6. Sulfite reductase (NADPH2) (SULRi), EC 1.8.1.2
   5 H+ + 3 NADPH + Sulfite -> 3 H2O + Hydrogen sulfide + 3 NADP+  (cytosol)
   Genes: WP_072912059.1 and WP_072917321.1